# Protein modification > ADP-ribosylation > protein ADP-ribosyltransferase (PARP)

Organism: Marchantia polymorpha
Source: MapMan bin assignment (PLAZA 5.0)

Genes assigned to this bin (3):
- Mapoly0030s0138
- Mapoly0154s0015
- Mapoly0074s0022

Identifier: 18.5.1
Parent bin: Protein modification > ADP-ribosylation
